A KEGG organism pathway
Organism: Rhizobium tropici (Prokaryotes > Bacteria > Alphaproteobacteria > Rhizobium)
Derived from the reference map by orthology, which does not show that the pathway is active here.

[Reaction sequence 1]
1. D-Glucose 1-phosphate => dTDP-glucose. dTTP + D-Glucose 1-phosphate <=> Diphosphate + dTDP-glucose (R02328, EC 2.7.7.24). Catalysed by glucose-1-phosphate thymidylyltransferase: rfbA (RTCIAT899_CH18310).
2. dTDP-glucose => dTDP-4-oxo-6-deoxy-D-glucose. dTDP-glucose <=> dTDP-4-oxo-6-deoxy-D-glucose + H2O (R06513, EC 4.2.1.46). Catalysed by dTDP-glucose 4,6-dehydratase: rfbB (RTCIAT899_CH18320).
3. dTDP-4-oxo-6-deoxy-D-glucose <=> dTDP-4-dehydro-beta-L-rhamnose (R06514, EC 5.1.3.13). Catalysed by dTDP-4-dehydrorhamnose 3,5-epimerase: rfbC (RTCIAT899_CH18305).
4. dTDP-4-dehydro-beta-L-rhamnose => dTDP-L-rhamnose. dTDP-L-rhamnose + NADP+ <=> dTDP-4-dehydro-beta-L-rhamnose + NADPH + H+ (R02777, EC 1.1.1.133). Catalysed by dTDP-4-dehydrorhamnose reductase: rfbD (RTCIAT899_CH18315).

[Compounds on the reference map, across all species]
D-Glucose 1-phosphate; dTDP-4-dehydro-beta-L-rhamnose; dTDP-glucose; dTDP-6-deoxy-beta-L-talose; dTDP-L-rhamnose; dTDP-4-amino-4,6-dideoxy-D-glucose; dTDP-D-glucuronate; dTDP-3,4-dioxo-2,6-dideoxy-D-glucose; dTDP-D-fucose; dTDP-4-dimethylamino-4,6-dideoxy-5-C-methyl-D-allose; dTDP-4-oxo-5-C-methyl-L-rhamnose; dTDP-4-amino-4,6-dideoxy-5-C-methyl-D-allose; dTDP-4-oxo-6-deoxy-D-glucose; dTDP-3-oxo-6-deoxy-D-glucose; dTDP-3-oxo-4,6-dideoxy-D-glucose; dTDP-3-amino-3,4,6-trideoxy-D-glucose; dTDP-D-desosamine; dTDP-6-deoxy-D-allose; dTDP-3-methyl-4-oxo-2,6-dideoxy-L-allose; dTDP-L-mycarose; Maltol; dTDP-L-megosamine; dTDP-L-olivose; dTDP-L-oleandrose; dTDP-4-oxo-2,6-dideoxy-D-glucose; dTDP-3-amino-3,6-dideoxy-D-glucose; dTDP-4-oxo-6-deoxy-D-allose; dTDP-4-oxo-2,6-dideoxy-L-mannose; dTDP-4-oxo-2,6-dideoxy-D-allose; dTDP-D-mycaminose; dTDP-3-amino-2,3,6-trideoxy-4-keto-D-glucose; dTDP-5-dimethyl-L-lyxose; dTDP-3-oxo-2,6-dideoxy-D-glucose; dTDP-2,6-dideoxy-D-kanosamine; dTDP-D-angolosamine; dTDP-4-oxo-2,3,6-trideoxy-D-glucose; dTDP-4-amino-2,3,4,6-tetradeoxy-D-glucose; dTDP-D-forosamine; dTDP-3-methyl-4-oxo-2,6-dideoxy-D-glucose; dTDP-3-amino-3,6-dideoxy-alpha-D-galactopyranose; dTDP-3-dimethylamino-3,6-dideoxy-alpha-D-galactopyranose; dTDP-3-dehydro-6-deoxy-alpha-D-galactopyranose; dTDP-3-acetamido-3,6-dideoxy-alpha-D-galactopyranose; dTDP-alpha-D-fucofuranose; dTDP-3-O-methyl-4-oxo-2,6-dideoxy-L-mannose; dTDP-3-N,N-dimethylamino-2,3,6-trideoxy-4-keto-D-glucose; dTDP-3-N,N-dimethylamino-4-oxo-2,3,6-trideoxy-L-allose; dTDP-4-hydroxyamino-4,6-dideoxy-alpha-D-glucose; dTDP-4-deoxy-4-thio-alpha-D-digitoxose; dTDP-3-O-methyl-beta-L-rhamnose; dTDP-4-oxo-alpha-D-xylose; dTDP-4-oxo-2-deoxy-alpha-D-pentos-2-ene; dTDP-4-oxo-2-deoxy-beta-L-xylose; dTDP-4-amino-2,4-dideoxy-beta-L-xylose; dTDP-4-methylamino-2,4-dideoxy-beta-L-xylose; dTDP-4-ethylamino-3-O-methyl-2,4-dideoxy-L-threo-pentopyranose; dTDP-3-methyl-4-oxo-alpha-D-ribopyranose; dTDP-madurosamine

This pathway is Polyketide sugar unit biosynthesis - Rhizobium tropici.
KEGG pathway rtr00523
Class: Metabolism > Metabolism of terpenoids and polyketides

[Modules complete in this genome]
dTDP-L-Rha biosynthesis, Glc-1P => dTDP-L-Rha (M00793)

[Related pathways]
Novobiocin biosynthesis; Amino sugar and nucleotide sugar metabolism; Streptomycin biosynthesis
